MapMan bin: RNA biosynthesis > transcriptional regulation > transcription factor (ARID)
Species: Sorghum bicolor
Database: MapMan bin assignment (PLAZA 5.0)
Identifier: 15.5.25
Parent bin: RNA biosynthesis > transcriptional regulation

Genes assigned to this bin (3):
- LOC8067659 (AT-rich interactive domain-containing protein 5)
- LOC8083400 (AT-rich interactive domain-containing protein 2)
- LOC110434385 (AT-rich interactive domain-containing protein 5-like)
